Organism: Niveispirillum lacus. Proteins placed by automatic annotation (unreviewed entries).

Sub-pathway: L-kynurenine from L-tryptophan
Step 1 of 2: tryptophan 2,3-dioxygenase (EC 1.13.11.11). Genes: kynA (CHU95_10755, A0A255YZ69)
  L-tryptophan + O2 = N-formyl-L-kynurenine [RHEA:24536]
Step 2 of 2: arylformamidase (EC 3.5.1.9). Genes: kynB (CHU95_10760, A0A255YZJ9)
  N-formyl-L-kynurenine + H2O = L-kynurenine + formate + H(+) [RHEA:13009]

Pathway: L-tryptophan degradation via kynurenine pathway (amino-acid degradation) in Niveispirillum lacus.
